Pathway: Histidine metabolism - Aureispira anguillae
KEGG pathway aup00340
Organism: Aureispira anguillae (Prokaryotes > Bacteria > Bacteroidota > Aureispira)
The steps and any description are KEGG's general ones. This genome's genes are matched to them by orthology.
Only part of this genome's gene assignments is listed here.
Class: Metabolism > Amino acid metabolism

## Histidine biosynthesis, PRPP => histidine (module M00026, complete in this genome)
(1) 5-Phospho-alpha-D-ribose 1-diphosphate <=> 1-(5-Phospho-D-ribosyl)-ATP. 1-(5-Phospho-D-ribosyl)-ATP + Diphosphate <=> ATP + 5-Phospho-alpha-D-ribose 1-diphosphate (R01071, EC 2.4.2.17). Catalysed by ATP phosphoribosyltransferase: AsAng_0025550.
(2) 1-(5-Phospho-D-ribosyl)-ATP => Phosphoribosyl-AMP. 1-(5-Phospho-D-ribosyl)-ATP + H2O <=> Phosphoribosyl-AMP + Diphosphate (R04035, EC 3.6.1.31). Catalysed by phosphoribosyl-AMP cyclohydrolase / phosphoribosyl-ATP pyrophosphohydrolase: AsAng_0025480.
(3) Phosphoribosyl-AMP => 5-(5-Phospho-D-ribosylaminoformimino)-1-(5-phosphoribosyl)-imidazole-4-carboxamide. Phosphoribosyl-AMP + H2O <=> 5-(5-Phospho-D-ribosylaminoformimino)-1-(5-phosphoribosyl)-imidazole-4-carboxamide (R04037, EC 3.5.4.19). Catalysed by phosphoribosyl-AMP cyclohydrolase / phosphoribosyl-ATP pyrophosphohydrolase: AsAng_0025480.
(4) 5-(5-Phospho-D-ribosylaminoformimino)-1-(5-phosphoribosyl)-imidazole-4-carboxamide <=> N-(5'-Phospho-D-1'-ribulosylformimino)-5-amino-1-(5''-phospho-D-ribosyl)-4-imidazolecarboxamide (R04640, EC 5.3.1.16). Catalysed by phosphoribosylformimino-5-aminoimidazole carboxamide ribotide isomerase: AsAng_0025500.
(5) N-(5'-Phospho-D-1'-ribulosylformimino)-5-amino-1-(5''-phospho-D-ribosyl)-4-imidazolecarboxamide => D-erythro-1-(Imidazol-4-yl)glycerol 3-phosphate. N-(5'-Phospho-D-1'-ribulosylformimino)-5-amino-1-(5''-phospho-D-ribosyl)-4-imidazolecarboxamide + L-Glutamine <=> D-erythro-1-(Imidazol-4-yl)glycerol 3-phosphate + 1-(5'-Phosphoribosyl)-5-amino-4-imidazolecarboxamide + L-Glutamate (R04558, EC 4.3.2.10). Catalysed by imidazole glycerol-phosphate synthase subunit HisF: AsAng_0025490; imidazole glycerol-phosphate synthase subunit HisH: AsAng_0025510.
(6) D-erythro-1-(Imidazol-4-yl)glycerol 3-phosphate => 3-(Imidazol-4-yl)-2-oxopropyl phosphate. D-erythro-1-(Imidazol-4-yl)glycerol 3-phosphate <=> 3-(Imidazol-4-yl)-2-oxopropyl phosphate + H2O (R03457, EC 4.2.1.19). Catalysed by imidazoleglycerol-phosphate dehydratase / histidinol-phosphatase: AsAng_0025520.
(7) 3-(Imidazol-4-yl)-2-oxopropyl phosphate <=> L-Histidinol phosphate. L-Histidinol phosphate + 2-Oxoglutarate <=> 3-(Imidazol-4-yl)-2-oxopropyl phosphate + L-Glutamate (R03243, EC 2.6.1.9). Catalysed by histidinol-phosphate aminotransferase: AsAng_0025530.
(8) L-Histidinol phosphate => L-Histidinol. L-Histidinol phosphate + H2O <=> L-Histidinol + Orthophosphate (R03013, EC 3.1.3.15). Catalysed by imidazoleglycerol-phosphate dehydratase / histidinol-phosphatase: AsAng_0025520.
(9) L-Histidinol => L-Histidinal. L-Histidinol + NAD+ <=> L-Histidinal + NADH + H+ (R03012, EC 1.1.1.23). Catalysed by histidinol dehydrogenase: AsAng_0025540.
(10) L-Histidinal => L-Histidine. L-Histidinal + H2O + NAD+ <=> L-Histidine + NADH + H+ (R01163, EC 1.1.1.23). Catalysed by histidinol dehydrogenase: AsAng_0025540.

## Histidine degradation, histidine => N-formiminoglutamate => glutamate (module M00045, complete in this genome)
(1) L-Histidine => Urocanate. L-Histidine <=> Urocanate + Ammonia (R01168, EC 4.3.1.3). Catalysed by histidine ammonia-lyase: AsAng_0057690, AsAng_0064120.
(2) Urocanate => 4-Imidazolone-5-propanoate. 4-Imidazolone-5-propanoate <=> Urocanate + H2O (R02914, EC 4.2.1.49). Catalysed by urocanate hydratase: AsAng_0057700.
(3) 4-Imidazolone-5-propanoate => N-Formimino-L-glutamate. 4-Imidazolone-5-propanoate + H2O <=> N-Formimino-L-glutamate (R02288, EC 3.5.2.7). Catalysed by imidazolonepropionase: AsAng_0050080.
(4) N-Formimino-L-glutamate => N-Formyl-L-glutamate. Reaction R02286.
(5) N-Formyl-L-glutamate => L-Glutamate. Reaction R00525.
* Alternative to steps 4-5: N-Formimino-L-glutamate => L-Glutamate. N-Formimino-L-glutamate + H2O <=> L-Glutamate + Formamide (R02285, EC 3.5.3.8). Catalysed by formiminoglutamase: AsAng_0057710.

## Further reactions
* Imidazole-4-acetaldehyde => Imidazole-4-acetate. Imidazole-4-acetaldehyde + NAD+ + H2O <=> Imidazole-4-acetate + NADH + H+ (R04065, EC 1.2.1.3). Catalysed by aldehyde dehydrogenase (NAD+): AsAng_0007790, AsAng_0024260.
* L-Histidine => Histamine. L-Histidine <=> Histamine + CO2 (R01167, EC 4.1.1.22). Catalysed by histidine decarboxylase: AsAng_0041270.

## Modules complete in this genome
* Histidine biosynthesis, PRPP => histidine (M00026)
* Histidine degradation, histidine => N-formiminoglutamate => glutamate (M00045)
